Organism: Fusarium napiforme. Proteins placed by automatic annotation (unreviewed entries).

Sub-pathway: CO(2) and NH(3) from urea (urease route)
Step 1 of 1: urease (EC 3.5.1.5). Genes: FNAPI_1327 (A0A8H5NH43)
  urea + 2 H2O + H(+) = hydrogencarbonate + 2 NH4(+) [RHEA:20557]

Pathway: urea degradation (nitrogen metabolism) in Fusarium napiforme.
